Pathway: Pentose phosphate pathway - Aeromicrobium wangtongii
KEGG pathway awn00030
Organism: Aeromicrobium wangtongii (Prokaryotes > Bacteria > Actinomycetota > Aeromicrobium)
The steps and any description are KEGG's general ones. This genome's genes are matched to them by orthology.
Class: Metabolism > Carbohydrate metabolism

The pentose phosphate pathway is a process of glucose turnover that produces NADPH as reducing equivalents and pentoses as essential parts of nucleotides. There are two different phases in the pathway. One is irreversible oxidative phase in which glucose-6P is converted to ribulose-5P by oxidative decarboxylation, and NADPH is generated. The other is reversible non-oxidative phase in which phosphorylated sugars are interconverted to generate xylulose-5P, ribulose-5P, and ribose-5P. Phosphoribosyl pyrophosphate (PRPP) formed from ribose-5P is an activated compound used in the biosynthesis of histidine and purine/pyrimidine nucleotides. This pathway map also shows the Entner-Doudoroff pathway where 6-P-gluconate is dehydrated and then cleaved into pyruvate and glyceraldehyde-3P.

## Pentose phosphate pathway (Pentose phosphate cycle) (module M00004, complete in this genome)
(1) beta-D-Glucose 6-phosphate => D-Glucono-1,5-lactone 6-phosphate. beta-D-Glucose 6-phosphate + NADP+ <=> D-Glucono-1,5-lactone 6-phosphate + NADPH + H+ (R02736, EC 1.1.1.363, 1.1.1.49). Catalysed by glucose-6-phosphate 1-dehydrogenase: zwf (NQV15_08440), zwf (NQV15_14650), zwf (NQV15_14720). Alternatively: beta-D-Glucose 6-phosphate + NAD+ <=> D-Glucono-1,5-lactone 6-phosphate + NADH + H+ (R10907, EC 1.1.1.363). Catalysed by glucose-6-phosphate 1-dehydrogenase: zwf.
(2) D-Glucono-1,5-lactone 6-phosphate => 6-Phospho-D-gluconate. D-Glucono-1,5-lactone 6-phosphate + H2O <=> 6-Phospho-D-gluconate (R02035, EC 3.1.1.31). Catalysed by 6-phosphogluconolactonase: pgl (NQV15_08430).
(3) 6-Phospho-D-gluconate => D-Ribulose 5-phosphate. 6-Phospho-D-gluconate + NADP+ <=> D-Ribulose 5-phosphate + CO2 + NADPH + H+ (R01528, EC 1.1.1.44). Catalysed by 6-phosphogluconate dehydrogenase: gnd (NQV15_00015). Alternatively: 6-Phospho-D-gluconate + NAD+ <=> D-Ribulose 5-phosphate + CO2 + NADH + H+ (R10221, EC 1.1.1.343). Catalysed by 6-phosphogluconate dehydrogenase: gnd.
(4) D-Ribulose 5-phosphate <=> D-Xylulose 5-phosphate (R01529, EC 5.1.3.1). Catalysed by ribulose-phosphate 3-epimerase: rpe (NQV15_09995).
(5) From the product of step 3: D-Ribulose 5-phosphate <=> D-Ribose 5-phosphate. D-Ribose 5-phosphate <=> D-Ribulose 5-phosphate (R01056, EC 5.3.1.6). Catalysed by ribose 5-phosphate isomerase B: NQV15_05315.
(6) D-Ribose 5-phosphate + D-Xylulose 5-phosphate <=> Sedoheptulose 7-phosphate + D-Glyceraldehyde 3-phosphate. Sedoheptulose 7-phosphate + D-Glyceraldehyde 3-phosphate <=> D-Ribose 5-phosphate + D-Xylulose 5-phosphate (R01641, EC 2.2.1.1). Catalysed by transketolase: tkt (NQV15_08455).
(7) Sedoheptulose 7-phosphate + D-Glyceraldehyde 3-phosphate <=> D-Erythrose 4-phosphate + D-Fructose 6-phosphate (R08575, EC 2.2.1.2). Catalysed by transaldolase: tal (NQV15_08450).
(8) D-Erythrose 4-phosphate + D-Xylulose 5-phosphate <=> D-Fructose 6-phosphate + D-Glyceraldehyde 3-phosphate. D-Fructose 6-phosphate + D-Glyceraldehyde 3-phosphate <=> D-Erythrose 4-phosphate + D-Xylulose 5-phosphate (R01067, EC 2.2.1.1). Catalysed by transketolase: tkt.
(9) D-Fructose 6-phosphate <=> alpha-D-Glucose 6-phosphate. alpha-D-Glucose 6-phosphate <=> D-Fructose 6-phosphate (R13199, EC 5.3.1.9). Catalysed by glucose-6-phosphate isomerase: NQV15_08445.
(10) alpha-D-Glucose 6-phosphate <=> beta-D-Glucose 6-phosphate (R02739, EC 5.3.1.9). Catalysed by glucose-6-phosphate isomerase: NQV15_08445.

## Formaldehyde assimilation, ribulose monophosphate pathway (module M00345, partly present)
(1) D-Ribulose 5-phosphate + Formaldehyde <=> D-arabino-Hex-3-ulose 6-phosphate. Reaction R05338. No gene is listed for this step.
(2) D-arabino-Hex-3-ulose 6-phosphate <=> D-Fructose 6-phosphate. Reaction R05339. No gene is listed for this step.
(3) D-Fructose 6-phosphate => D-Fructose 1,6-bisphosphate. ATP + D-Fructose 6-phosphate <=> ADP + D-Fructose 1,6-bisphosphate (R00756, EC 2.7.1.11). Catalysed by 6-phosphofructokinase 1: NQV15_17555; ATP-dependent phosphofructokinase / diphosphate-dependent phosphofructokinase: NQV15_06850.
(4) D-Fructose 1,6-bisphosphate <=> D-Glyceraldehyde 3-phosphate. D-Fructose 1,6-bisphosphate <=> Glycerone phosphate + D-Glyceraldehyde 3-phosphate (R01068, EC 4.1.2.13). Catalysed by fructose-bisphosphate aldolase, class II: fbaA (NQV15_01565).

## Further reactions
- D-Ribose 5-phosphate <=> 5-Phospho-alpha-D-ribose 1-diphosphate. ATP + D-Ribose 5-phosphate <=> AMP + 5-Phospho-alpha-D-ribose 1-diphosphate (R01049, EC 2.7.6.1). Catalysed by ribose-phosphate pyrophosphokinase: NQV15_03375, NQV15_04915.
- D-Fructose 6-phosphate <=> D-Fructose 1,6-bisphosphate. Diphosphate + D-Fructose 6-phosphate <=> Orthophosphate + D-Fructose 1,6-bisphosphate (R00764, EC 2.7.1.90). Catalysed by ATP-dependent phosphofructokinase / diphosphate-dependent phosphofructokinase: NQV15_06850.
- D-Fructose 1,6-bisphosphate => D-Fructose 6-phosphate. D-Fructose 1,6-bisphosphate + H2O <=> D-Fructose 6-phosphate + Orthophosphate (R00762, EC 3.1.3.11). Catalysed by fructose-1,6-bisphosphatase II: glpX (NQV15_04120).
- alpha-D-Glucose 6-phosphate <=> beta-D-Fructose 6-phosphate (R02740, EC 5.3.1.9). Catalysed by glucose-6-phosphate isomerase: NQV15_08445.
- D-Gluconic acid => 6-Phospho-D-gluconate. ATP + D-Gluconic acid <=> ADP + 6-Phospho-D-gluconate (R01737, EC 2.7.1.12). Catalysed by gluconokinase: NQV15_11760.
- 2-Deoxy-D-ribose 5-phosphate <=> D-Glyceraldehyde 3-phosphate. 2-Deoxy-D-ribose 5-phosphate <=> D-Glyceraldehyde 3-phosphate + Acetaldehyde (R01066, EC 4.1.2.4). Catalysed by deoxyribose-phosphate aldolase: deoC (NQV15_14385).

## Compounds on the reference map, across all species
Pyruvate; D-Glucose; D-Fructose 6-phosphate; D-Ribose 5-phosphate; D-Glyceraldehyde 3-phosphate; 5-Phospho-alpha-D-ribose 1-diphosphate; D-Ribose; 3-Phospho-D-glycerate; D-Glucono-1,5-lactone; D-Ribulose 5-phosphate; 2-Dehydro-3-deoxy-D-gluconate; beta-D-Glucose; D-Xylulose 5-phosphate; D-Gluconic acid; D-Glycerate; D-Erythrose 4-phosphate; 6-Phospho-D-gluconate; D-Fructose 1,6-bisphosphate; D-Glyceraldehyde; alpha-D-Ribose 1-phosphate; 2-Phospho-D-glycerate; alpha-D-Glucose 6-phosphate; 2-Deoxy-D-ribose 1-phosphate; 2-Deoxy-D-ribose 5-phosphate; D-Ribose 1,5-bisphosphate; beta-D-Glucose 6-phosphate; D-Ribulose 1,5-bisphosphate; 6-Phospho-2-dehydro-D-gluconate; D-Glucono-1,5-lactone 6-phosphate; Deoxyribose; Sedoheptulose; 2-Amino-2-deoxy-D-gluconate; 2-Dehydro-3-deoxy-6-phospho-D-gluconate; Sedoheptulose 7-phosphate; D-arabino-Hex-3-ulose 6-phosphate; 2-Keto-D-gluconic acid; D-Glucosaminate-6-phosphate

## Modules complete in this genome
- Pentose phosphate pathway (Pentose phosphate cycle) (M00004)
- PRPP biosynthesis, ribose-5P => PRPP (M00005)
- Pentose phosphate pathway, oxidative phase, glucose-6P => ribulose-5P (M00006)
- Pentose phosphate pathway, non-oxidative phase, fructose-6P => ribose-5P (M00007)

## Related pathways
- Glycolysis / Gluconeogenesis; Pentose and glucuronate interconversions; Galactose metabolism; Purine metabolism; Pyrimidine metabolism; Histidine metabolism; Glyoxylate and dicarboxylate metabolism; Vitamin B6 metabolism
